Cysteine and methionine metabolism - Macrococcoides canis
KEGG pathway mcak00270
Organism: Macrococcoides canis (Prokaryotes > Bacteria > Bacilli > Macrococcoides)
Projected from a reference pathway through KEGG orthologs, so not all of it need apply to this organism.
Class: Metabolism > Amino acid metabolism

Cysteine and methionine are sulfur-containing amino acids. Cysteine is synthesized from serine through different pathways in different organism groups. In bacteria and plants, cysteine is converted from serine (via acetylserine) by transfer of hydrogen sulfide. In animals, methionine-derived homocysteine is used as sulfur source and its condensation product with serine (cystathionine) is converted to cysteine. Cysteine is metabolized to pyruvate in multiple routes. Methionine is an essential amino acid, which animals cannot synthesize. In bacteria and plants, methionine is synthesized from aspartate. S-Adenosylmethionine (SAM), synthesized from methionine and ATP, is a methyl group donor in many important transfer reactions including DNA methylation for regulation of gene expression. SAM may also be used to regenerate methionine in the methionine salvage pathway.

Methionine salvage pathway (module M00034, complete in this genome)
1) L-Methionine => S-Adenosyl-L-methionine. Orthophosphate + Diphosphate + S-Adenosyl-L-methionine <=> ATP + L-Methionine + H2O (R00177, EC 2.5.1.6). Catalysed by S-adenosylmethionine synthetase: metK (MCCS_19300).
2) S-Adenosyl-L-methionine => S-Adenosylmethioninamine. S-Adenosyl-L-methionine + H+ <=> S-Adenosylmethioninamine + CO2 (R00178, EC 4.1.1.50). Catalysed by S-adenosylmethionine decarboxylase: speH (MCCS_21200).
3) S-Adenosylmethioninamine => 5'-Methylthioadenosine. S-Adenosylmethioninamine + Putrescine <=> 5'-Methylthioadenosine + Spermidine (R01920, EC 2.5.1.16). Catalysed by spermidine synthase: speE (MCCS_21210).
4) 5'-Methylthioadenosine => 5-Methylthio-D-ribose. 5'-Methylthioadenosine + H2O <=> Adenine + 5-Methylthio-D-ribose (R01401, EC 3.2.2.9). Catalysed by adenosylhomocysteine nucleosidase: mtnN (MCCS_15820).
5) 5-Methylthio-D-ribose => S-Methyl-5-thio-D-ribose 1-phosphate. ATP + 5-Methylthio-D-ribose <=> ADP + S-Methyl-5-thio-D-ribose 1-phosphate (R04143, EC 2.7.1.100). Catalysed by 5-methylthioribose kinase: mtnK (MCCS_23690).
Alternative to steps 4-5: 5'-Methylthioadenosine => S-Methyl-5-thio-D-ribose 1-phosphate. 5'-Methylthioadenosine + Orthophosphate <=> Adenine + S-Methyl-5-thio-D-ribose 1-phosphate (R01402, EC 2.4.2.28). Catalysed by purine-nucleoside/S-methyl-5'-thioadenosine phosphorylase / adenosine deaminase: MCCS_09880.
6) S-Methyl-5-thio-D-ribose 1-phosphate <=> S-Methyl-5-thio-D-ribulose 1-phosphate (R04420, EC 5.3.1.23). Catalysed by methylthioribose-1-phosphate isomerase: mtnA (MCCS_23700).
7) S-Methyl-5-thio-D-ribulose 1-phosphate => 2,3-Diketo-5-methylthiopentyl-1-phosphate. S-Methyl-5-thio-D-ribulose 1-phosphate <=> 2,3-Diketo-5-methylthiopentyl-1-phosphate + H2O (R07392, EC 4.2.1.109). Catalysed by methylthioribulose-1-phosphate dehydratase: mtnB (MCCS_23730).
8) 2,3-Diketo-5-methylthiopentyl-1-phosphate <=> 2-Hydroxy-3-keto-5-methylthiopentenyl-1-phosphate (R07393, EC 5.3.2.5). Catalysed by 2,3-diketo-5-methylthiopentyl-1-phosphate enolase: mtnW (MCCS_23710).
9) 2-Hydroxy-3-keto-5-methylthiopentenyl-1-phosphate => 1,2-Dihydroxy-5-(methylthio)pent-1-en-3-one. 2-Hydroxy-3-keto-5-methylthiopentenyl-1-phosphate + H2O <=> 1,2-Dihydroxy-5-(methylthio)pent-1-en-3-one + Orthophosphate (R07394, EC 3.1.3.87). Catalysed by 2-hydroxy-3-keto-5-methylthiopentenyl-1-phosphate phosphatase: mtnX (MCCS_23720).
10) 1,2-Dihydroxy-5-(methylthio)pent-1-en-3-one => 4-Methylthio-2-oxobutanoic acid. 1,2-Dihydroxy-5-(methylthio)pent-1-en-3-one + Oxygen <=> 4-Methylthio-2-oxobutanoic acid + Formate (R07364, EC 1.13.11.54). Catalysed by 1,2-dihydroxy-3-keto-5-methylthiopentene dioxygenase: mtnD (MCCS_23740).
11) 4-Methylthio-2-oxobutanoic acid <=> L-Methionine. L-Glutamine + 4-Methylthio-2-oxobutanoic acid <=> 2-Oxoglutaramate + L-Methionine (R12507, EC 2.6.1.117). Catalysed by L-glutamine---4-(methylsulfanyl)-2-oxobutanoate aminotransferase: dapL (MCCS_03030).

Cysteine biosynthesis, serine => cysteine (module M00021, complete in this genome)
1) L-Serine <=> O-Acetyl-L-serine. L-Serine + Acetyl-CoA <=> O-Acetyl-L-serine + CoA (R00586, EC 2.3.1.30). Catalysed by serine O-acetyltransferase: cysE (MCCS_24310).
2) O-Acetyl-L-serine + Hydrogen sulfide => L-Cysteine. O-Acetyl-L-serine + Hydrogen sulfide <=> L-Cysteine + Acetate (R00897, EC 2.5.1.47). Catalysed by cysteine synthase: cysK (MCCS_24650).

Methionine biosynthesis, aspartate => homoserine => methionine (module M00017, partly present)
1) L-Aspartate => 4-Phospho-L-aspartate. ATP + L-Aspartate <=> ADP + 4-Phospho-L-aspartate (R00480, EC 2.7.2.4). Catalysed by aspartate kinase: lysC (MCCS_12280), yclM (MCCS_11430).
2) 4-Phospho-L-aspartate => L-Aspartate 4-semialdehyde. L-Aspartate 4-semialdehyde + Orthophosphate + NADP+ <=> 4-Phospho-L-aspartate + NADPH + H+ (R02291, EC 1.2.1.11). Catalysed by aspartate-semialdehyde dehydrogenase: asd (MCCS_12290).
3) L-Aspartate 4-semialdehyde <=> L-Homoserine. L-Homoserine + NAD+ <=> L-Aspartate 4-semialdehyde + NADH + H+ (R01773, EC 1.1.1.3). Catalysed by homoserine dehydrogenase: hom (MCCS_11440). Alternatively: L-Homoserine + NADP+ <=> L-Aspartate 4-semialdehyde + NADPH + H+ (R01775, EC 1.1.1.3). Catalysed by homoserine dehydrogenase: hom.
4) L-Homoserine <=> O-Succinyl-L-homoserine. Succinyl-CoA + L-Homoserine <=> CoA + O-Succinyl-L-homoserine (R01777, EC 2.3.1.46). Catalysed by homoserine O-succinyltransferase/O-acetyltransferase: metA (MCCS_01380).
5) O-Succinyl-L-homoserine => L-Cystathionine. Reaction R03260. No gene is listed for this step.
6) From the product of step 3: L-Homoserine => O-Phospho-L-homoserine. ATP + L-Homoserine <=> ADP + O-Phospho-L-homoserine (R01771, EC 2.7.1.39). Catalysed by homoserine kinase: thrB (MCCS_11460).
7) O-Phospho-L-homoserine => L-Cystathionine. Reaction R13363. No gene is listed for this step.
8) L-Cystathionine => L-Homocysteine. L-Cystathionine + H2O <=> L-Homocysteine + Ammonia + Pyruvate (R01286, EC 4.4.1.13). Catalysed by cysteine-S-conjugate beta-lyase: patB (MCCS_18380).
9) L-Homocysteine => L-Methionine. Reaction R00946 or R04405. No gene is listed for this step.

Cysteine biosynthesis, methionine => cysteine (module M00609, partly present)
1) L-Methionine => S-Adenosyl-L-methionine. Reaction R00177 (metK), as in step 1 of module M00034.
2) S-Adenosyl-L-methionine => S-Adenosyl-L-homocysteine. Reaction R10404. No gene is listed for this step.
3) S-Adenosyl-L-homocysteine => S-Ribosyl-L-homocysteine. S-Adenosyl-L-homocysteine + H2O <=> S-Ribosyl-L-homocysteine + Adenine (R00194, EC 3.2.2.9). Catalysed by adenosylhomocysteine nucleosidase: mtnN.
4) S-Ribosyl-L-homocysteine => L-Homocysteine. S-Ribosyl-L-homocysteine <=> (S)-4,5-Dihydroxypentane-2,3-dione + L-Homocysteine (R01291, EC 4.4.1.21). Catalysed by S-ribosylhomocysteine lyase: luxS (MCCS_23070).
5) L-Homocysteine => L-Cystathionine. O-Acetyl-L-serine + L-Homocysteine <=> L-Cystathionine + Acetate (R10305, EC 2.5.1.134). Catalysed by cystathionine beta-synthase (O-acetyl-L-serine): cysM (MCCS_23050).
6) L-Cystathionine <=> L-Cysteine. L-Cystathionine + H2O <=> L-Cysteine + Ammonia + 2-Oxobutanoate (R01001, EC 4.4.1.1). Catalysed by cystathionine gamma-lyase / homocysteine desulfhydrase: mccB (MCCS_23060).

Further reactions
S-Adenosyl-L-methionine => S-Adenosyl-L-homocysteine. S-Adenosyl-L-methionine + DNA cytosine <=> S-Adenosyl-L-homocysteine + 5-Methylcytosine in DNA (R04858, EC 2.1.1.37). Catalysed by DNA (cytosine-5)-methyltransferase 1: haeIIIM (MCCS_19130).
Methanethiol => L-Methionine. O-Acetyl-L-homoserine + Methanethiol <=> L-Methionine + Acetate (R00651, EC 2.5.1.49). Catalysed by O-acetylhomoserine (thiol)-lyase: mdeA (MCCS_01390).
1,2-Dihydroxy-5-(methylthio)pent-1-en-3-one => 3-(Methylthio)propanoate. 1,2-Dihydroxy-5-(methylthio)pent-1-en-3-one + Oxygen <=> 3-(Methylthio)propanoate + Formate + CO (R07363, EC 1.13.11.53). Catalysed by 1,2-dihydroxy-3-keto-5-methylthiopentene dioxygenase: mtnD.
L-Homoserine => O-Acetyl-L-homoserine. Acetyl-CoA + L-Homoserine <=> CoA + O-Acetyl-L-homoserine (R01776, EC 2.3.1.31). Catalysed by homoserine O-succinyltransferase/O-acetyltransferase: metA.
O-Acetyl-L-homoserine => L-Homocysteine. O-Acetyl-L-homoserine + Hydrogen sulfide <=> L-Homocysteine + Acetate (R01287, EC 2.5.1.49). Catalysed by O-acetylhomoserine (thiol)-lyase: mdeA.
O-Acetyl-L-homoserine => L-Homocysteine. O-Acetyl-L-homoserine + Thiosulfate + Thioredoxin + H+ <=> L-Homocysteine + Sulfite + Thioredoxin disulfide + Acetate (R02026). Catalysed by O-acetylhomoserine (thiol)-lyase: mdeA.
2-Oxobutanoate <=> (S)-2-Aminobutanoate. (S)-2-Aminobutanoate + 2-Oxoglutarate <=> 2-Oxobutanoate + L-Glutamate (R10991, EC 2.6.1.42). Catalysed by branched-chain amino acid aminotransferase: ilvE (MCCS_24020).
L-Cysteine <=> Pyruvate. L-Cysteine + H2O <=> Hydrogen sulfide + Pyruvate + Ammonia (R00782, EC 4.4.1.1, 4.4.1.13). Catalysed by cysteine-S-conjugate beta-lyase: patB; cystathionine gamma-lyase / homocysteine desulfhydrase: mccB.
Mercaptopyruvate => 3-Mercaptolactate. 3-Mercaptolactate + NAD+ <=> Mercaptopyruvate + NADH + H+ (R03104, EC 1.1.1.27). Catalysed by L-lactate dehydrogenase: ldhA (MCCS_02830), ldh_1 (MCCS_03850).
Mercaptopyruvate => Pyruvate. Mercaptopyruvate + Thioredoxin <=> Hydrogen sulfide + Pyruvate + Thioredoxin disulfide (R03105, EC 2.8.1.2). Catalysed by thiosulfate/3-mercaptopyruvate sulfurtransferase: sseA (MCCS_12720).
L-Cystine => Thiocysteine. L-Cystine + H2O <=> Pyruvate + Ammonia + Thiocysteine (R02408, EC 4.4.1.1, 4.4.1.13). Catalysed by cysteine-S-conjugate beta-lyase: patB; cystathionine gamma-lyase / homocysteine desulfhydrase: mccB.
L-Serine => Dehydroalanine. L-Serine <=> Dehydroalanine + H2O (R00590, EC 4.3.1.17). Catalysed by L-serine dehydratase: sdhB (MCCS_10470), sdhA (MCCS_10480).
O-Phospho-L-serine => L-Cysteine. O-Phospho-L-serine + Hydrogen sulfide <=> L-Cysteine + Orthophosphate (R07274, EC 2.5.1.47). Catalysed by cysteine synthase: cysK.
L-Methionine S-oxide => L-Methionine. L-Methionine + Thioredoxin disulfide + H2O <=> L-Methionine S-oxide + Thioredoxin (R02025, EC 1.8.4.14). Catalysed by L-methionine (R)-S-oxide reductase: msrC (MCCS_18040).
(2R)-3-Sulfolactate <=> 3-Sulfopyruvate. (2R)-3-Sulfolactate + NAD+ <=> 3-Sulfopyruvate + NADH + H+ (R07136, EC 1.1.1.37). Catalysed by malate dehydrogenase: mdh (MCCS_17740).

Modules complete in this genome
Cysteine biosynthesis, serine => cysteine (M00021)
Methionine salvage pathway (M00034)
